Pathway: Cysteine and methionine metabolism - Fusarium musae
KEGG pathway fmu00270
Organism: Fusarium musae (Eukaryotes > Fungi > Ascomycetes > Sordariomycetes)
Projected from a reference pathway through KEGG orthologs, so not all of it need apply to this organism.
Class: Metabolism > Amino acid metabolism

Methionine biosynthesis, aspartate => homoserine => methionine (module M00017, complete in this genome):
1. L-Aspartate => 4-Phospho-L-aspartate. ATP + L-Aspartate <=> ADP + 4-Phospho-L-aspartate (R00480, EC 2.7.2.4). Catalysed by aspartate kinase: J7337_003113, FUB3 (J7337_003449).
2. 4-Phospho-L-aspartate => L-Aspartate 4-semialdehyde. L-Aspartate 4-semialdehyde + Orthophosphate + NADP+ <=> 4-Phospho-L-aspartate + NADPH + H+ (R02291, EC 1.2.1.11). Catalysed by aspartate-semialdehyde dehydrogenase: J7337_008514.
3. L-Aspartate 4-semialdehyde <=> L-Homoserine. L-Homoserine + NAD+ <=> L-Aspartate 4-semialdehyde + NADH + H+ (R01773, EC 1.1.1.3). Catalysed by homoserine dehydrogenase: J7337_003832. Alternatively: L-Homoserine + NADP+ <=> L-Aspartate 4-semialdehyde + NADPH + H+ (R01775, EC 1.1.1.3). Catalysed by homoserine dehydrogenase: J7337_003832.
4. L-Homoserine <=> O-Succinyl-L-homoserine. Succinyl-CoA + L-Homoserine <=> CoA + O-Succinyl-L-homoserine (R01777, EC 2.3.1.46). Catalysed by homoserine O-acetyltransferase/O-succinyltransferase: FUB5 (J7337_003451), J7337_006051, J7337_009489.
5. O-Succinyl-L-homoserine => L-Cystathionine. O-Succinyl-L-homoserine + L-Cysteine <=> L-Cystathionine + Succinate (R03260, EC 2.5.1.48). Catalysed by cystathionine gamma-synthase: J7337_001036, MET7 (J7337_007127), J7337_008853.
6. From the product of step 3: L-Homoserine => O-Phospho-L-homoserine. ATP + L-Homoserine <=> ADP + O-Phospho-L-homoserine (R01771, EC 2.7.1.39). Catalysed by homoserine kinase: J7337_005909.
7. O-Phospho-L-homoserine => L-Cystathionine. Reaction R13363. No gene is listed for this step.
8. L-Cystathionine => L-Homocysteine. L-Cystathionine + H2O <=> L-Homocysteine + Ammonia + Pyruvate (R01286, EC 4.4.1.13). Catalysed by cysteine-S-conjugate beta-lyase: MET2 (J7337_010675).
9. L-Homocysteine => L-Methionine. 5-Methyltetrahydropteroyltri-L-glutamate + L-Homocysteine <=> Tetrahydropteroyltri-L-glutamate + L-Methionine (R04405, EC 2.1.1.14). Catalysed by 5-methyltetrahydropteroyltriglutamate--homocysteine methyltransferase: MET26 (J7337_009898).

Methionine salvage pathway (module M00034, complete in this genome):
1. L-Methionine => S-Adenosyl-L-methionine. Orthophosphate + Diphosphate + S-Adenosyl-L-methionine <=> ATP + L-Methionine + H2O (R00177, EC 2.5.1.6). Catalysed by S-adenosylmethionine synthetase: ETH1 (J7337_001114).
2. S-Adenosyl-L-methionine => S-Adenosylmethioninamine. S-Adenosyl-L-methionine + H+ <=> S-Adenosylmethioninamine + CO2 (R00178, EC 4.1.1.50). Catalysed by S-adenosylmethionine decarboxylase: J7337_009214.
3. S-Adenosylmethioninamine => 5'-Methylthioadenosine. S-Adenosylmethioninamine + Putrescine <=> 5'-Methylthioadenosine + Spermidine (R01920, EC 2.5.1.16). Catalysed by spermidine synthase: SPE3 (J7337_005874).
4. 5'-Methylthioadenosine => 5-Methylthio-D-ribose. Reaction R01401. No gene is listed for this step.
5. 5-Methylthio-D-ribose => S-Methyl-5-thio-D-ribose 1-phosphate. Reaction R04143. No gene is listed for this step.
* Alternative to steps 4-5: 5'-Methylthioadenosine => S-Methyl-5-thio-D-ribose 1-phosphate. 5'-Methylthioadenosine + Orthophosphate <=> Adenine + S-Methyl-5-thio-D-ribose 1-phosphate (R01402, EC 2.4.2.28). Catalysed by 5'-methylthioadenosine phosphorylase: J7337_008471.
6. S-Methyl-5-thio-D-ribose 1-phosphate <=> S-Methyl-5-thio-D-ribulose 1-phosphate (R04420, EC 5.3.1.23). Catalysed by methylthioribose-1-phosphate isomerase: MRI1 (J7337_004740).
7. S-Methyl-5-thio-D-ribulose 1-phosphate => 2,3-Diketo-5-methylthiopentyl-1-phosphate. S-Methyl-5-thio-D-ribulose 1-phosphate <=> 2,3-Diketo-5-methylthiopentyl-1-phosphate + H2O (R07392, EC 4.2.1.109). Catalysed by methylthioribulose-1-phosphate dehydratase: MDE1 (J7337_001044).
8. 2,3-Diketo-5-methylthiopentyl-1-phosphate => 2-Hydroxy-3-keto-5-methylthiopentenyl-1-phosphate. Reaction R07393. No gene is listed for this step.
9. 2-Hydroxy-3-keto-5-methylthiopentenyl-1-phosphate => 1,2-Dihydroxy-5-(methylthio)pent-1-en-3-one. Reaction R07394. No gene is listed for this step.
* Alternative to steps 8-9: 2,3-Diketo-5-methylthiopentyl-1-phosphate => 1,2-Dihydroxy-5-(methylthio)pent-1-en-3-one. 2,3-Diketo-5-methylthiopentyl-1-phosphate + H2O <=> 1,2-Dihydroxy-5-(methylthio)pent-1-en-3-one + Orthophosphate (R07395, EC 3.1.3.77). Catalysed by enolase-phosphatase E1: UTR4 (J7337_005225).
10. 1,2-Dihydroxy-5-(methylthio)pent-1-en-3-one => 4-Methylthio-2-oxobutanoic acid. 1,2-Dihydroxy-5-(methylthio)pent-1-en-3-one + Oxygen <=> 4-Methylthio-2-oxobutanoic acid + Formate (R07364, EC 1.13.11.54). Catalysed by 1,2-dihydroxy-3-keto-5-methylthiopentene dioxygenase: ADI1 (J7337_005236).
11. 4-Methylthio-2-oxobutanoic acid => L-Methionine. Reaction R07396 or R12507. No gene is listed for this step.

Methionine degradation (module M00035, complete in this genome):
1. L-Methionine => S-Adenosyl-L-methionine. Reaction R00177 (ETH1), as in step 1 of module M00034.
2. S-Adenosyl-L-methionine => S-Adenosyl-L-homocysteine. S-Adenosyl-L-methionine + DNA cytosine <=> S-Adenosyl-L-homocysteine + 5-Methylcytosine in DNA (R04858, EC 2.1.1.37). Catalysed by DNA (cytosine-5)-methyltransferase 1: J7337_008368, J7337_009834.
3. S-Adenosyl-L-homocysteine => L-Homocysteine. S-Adenosyl-L-homocysteine + H2O <=> Adenosine + L-Homocysteine (R00192, EC 3.13.2.1). Catalysed by adenosylhomocysteinase: SAH1 (J7337_009532).
4. L-Serine + L-Homocysteine => L-Cystathionine. L-Serine + L-Homocysteine <=> L-Cystathionine + H2O (R01290, EC 4.2.1.22). Catalysed by cystathionine beta-synthase: J7337_002177.

Further reactions:
* L-Cystathionine <=> L-Cysteine. L-Cystathionine + H2O <=> L-Cysteine + Ammonia + 2-Oxobutanoate (R01001, EC 4.4.1.1). Catalysed by cystathionine gamma-lyase: CYS3 (J7337_000715).
* O-Acetyl-L-serine + Hydrogen sulfide => L-Cysteine. O-Acetyl-L-serine + Hydrogen sulfide <=> L-Cysteine + Acetate (R00897, EC 2.5.1.47). Catalysed by cysteine synthase: CYS12 (J7337_001309), CYS17 (J7337_002470); O-acetylhomoserine/O-acetylserine sulfhydrylase: J7337_000465, FUB7 (J7337_003441), J7337_006054, J7337_006059.
* 4-Methylthio-2-oxobutanoic acid => L-Methionine. L-Methionine + H2O + Oxygen <=> 4-Methylthio-2-oxobutanoic acid + Ammonia + Hydrogen peroxide (R00648, EC 1.4.3.2). Catalysed by L-amino-acid oxidase: J7337_003706, J7337_009113.
* 1,2-Dihydroxy-5-(methylthio)pent-1-en-3-one => 3-(Methylthio)propanoate. 1,2-Dihydroxy-5-(methylthio)pent-1-en-3-one + Oxygen <=> 3-(Methylthio)propanoate + Formate + CO (R07363, EC 1.13.11.53). Catalysed by 1,2-dihydroxy-3-keto-5-methylthiopentene dioxygenase: ADI1.
* L-Homocysteine => L-Methionine. S-Methyl-L-methionine + L-Homocysteine <=> 2 L-Methionine (R11063, EC 2.1.1.10). Catalysed by homocysteine S-methyltransferase: J7337_003902.
* L-Homoserine => O-Acetyl-L-homoserine. Acetyl-CoA + L-Homoserine <=> CoA + O-Acetyl-L-homoserine (R01776, EC 2.3.1.31). Catalysed by homoserine O-acetyltransferase/O-succinyltransferase: FUB5, J7337_006051, J7337_009489.
* O-Acetyl-L-homoserine => L-Homocysteine. O-Acetyl-L-homoserine + Thiosulfate + Thioredoxin + H+ <=> L-Homocysteine + Sulfite + Thioredoxin disulfide + Acetate (R02026). Catalysed by cystathionine gamma-synthase: J7337_001036, MET7, J7337_008853.
* O-Acetyl-L-homoserine => L-Cystathionine. O-Acetyl-L-homoserine + L-Cysteine <=> L-Cystathionine + Acetate (R03217, EC 2.5.1.48). Catalysed by cystathionine gamma-synthase: J7337_001036, MET7, J7337_008853.
* O-Succinyl-L-homoserine => 2-Oxobutanoate. O-Succinyl-L-homoserine + H2O <=> 2-Oxobutanoate + Succinate + Ammonia (R00999, EC 2.5.1.48). Catalysed by cystathionine gamma-synthase: J7337_001036, MET7, J7337_008853.
* 2-Oxobutanoate <=> (S)-2-Aminobutanoate. (S)-2-Aminobutanoate + 2-Oxoglutarate <=> 2-Oxobutanoate + L-Glutamate (R10991, EC 2.6.1.42). Catalysed by branched-chain amino acid aminotransferase: BAT1 (J7337_004066), J7337_004791, J7337_012021, J7337_013111.
* (S)-2-Aminobutanoate => gamma-L-Glutamyl-L-2-aminobutyrate. ATP + L-Glutamate + (S)-2-Aminobutanoate <=> ADP + Orthophosphate + gamma-L-Glutamyl-L-2-aminobutyrate (R10993, EC 6.3.2.2). Catalysed by glutamate---cysteine ligase catalytic subunit: GCS1_1 (J7337_005703); glutamate---cysteine ligase regulatory subunit: J7337_005673.
* gamma-L-Glutamyl-L-2-aminobutyrate => Ophthalmate. ATP + gamma-L-Glutamyl-L-2-aminobutyrate + Glycine <=> ADP + Orthophosphate + Ophthalmate (R10994, EC 6.3.2.3). Catalysed by glutathione synthase: J7337_002451.
* O-Succinyl-L-homoserine => L-Homocysteine. O-Succinyl-L-homoserine + Hydrogen sulfide <=> L-Homocysteine + Succinate (R01288, EC 2.5.1.48). Catalysed by cystathionine gamma-synthase: J7337_001036, MET7, J7337_008853.
* L-Cysteine <=> Pyruvate. L-Cysteine + H2O <=> Hydrogen sulfide + Pyruvate + Ammonia (R00782, EC 4.4.1.1, 4.4.1.13). Catalysed by cystathionine gamma-lyase: CYS3; cysteine-S-conjugate beta-lyase: MET2.
* L-Cysteine => 3-Sulfino-L-alanine. L-Cysteine + Oxygen <=> 3-Sulfino-L-alanine (R00893, EC 1.13.11.20). Catalysed by cysteine dioxygenase: J7337_004355, J7337_007560.
* 3-Sulfino-L-alanine => 3-Sulfinylpyruvate. 3-Sulfino-L-alanine + 2-Oxoglutarate <=> 3-Sulfinylpyruvate + L-Glutamate (R02619, EC 2.6.1.1). Catalysed by aspartate aminotransferase, cytoplasmic: J7337_004440, J7337_007713; aspartate aminotransferase, mitochondrial: GOT2 (J7337_009813).
* Mercaptopyruvate => Pyruvate. Mercaptopyruvate + Thioredoxin <=> Hydrogen sulfide + Pyruvate + Thioredoxin disulfide (R03105, EC 2.8.1.2). Catalysed by thiosulfate/3-mercaptopyruvate sulfurtransferase: J7337_000397.
* L-Cysteine <=> Mercaptopyruvate. L-Cysteine + 2-Oxoglutarate <=> Mercaptopyruvate + Glutamate (R00896, EC 2.6.1.1). Catalysed by aspartate aminotransferase, cytoplasmic: J7337_004440, J7337_007713; aspartate aminotransferase, mitochondrial: GOT2.
* L-Cysteate <=> 3-Sulfopyruvate. L-Cysteate + 2-Oxoglutarate <=> 3-Sulfopyruvate + L-Glutamate (R02433, EC 2.6.1.1). Catalysed by aspartate aminotransferase, cytoplasmic: J7337_004440, J7337_007713; aspartate aminotransferase, mitochondrial: GOT2.
* L-Cystine => Thiocysteine. L-Cystine + H2O <=> Pyruvate + Ammonia + Thiocysteine (R02408, EC 4.4.1.1, 4.4.1.13). Catalysed by cystathionine gamma-lyase: CYS3; cysteine-S-conjugate beta-lyase: MET2.
* L-Serine => Dehydroalanine. L-Serine <=> Dehydroalanine + H2O (R00590, EC 4.3.1.17). Catalysed by L-serine/L-threonine ammonia-lyase: J7337_002945.
* O-Phospho-L-serine <=> 3-Phosphonooxypyruvate. O-Phospho-L-serine + 2-Oxoglutarate <=> 3-Phosphonooxypyruvate + L-Glutamate (R04173, EC 2.6.1.52). Catalysed by phosphoserine aminotransferase: J7337_006915.
* 3-Phosphonooxypyruvate <=> 3-Phospho-D-glycerate. 3-Phospho-D-glycerate + NAD+ <=> 3-Phosphonooxypyruvate + NADH + H+ (R01513, EC 1.1.1.95). Catalysed by D-3-phosphoglycerate dehydrogenase / 2-oxoglutarate reductase: SER33 (J7337_003156), J7337_004038.
* O-Phospho-L-serine => L-Cysteine. O-Phospho-L-serine + Hydrogen sulfide <=> L-Cysteine + Orthophosphate (R07274, EC 2.5.1.47). Catalysed by cysteine synthase: CYS12, CYS17.
* 1-Aminocyclopropane-1-carboxylate => 2-Oxobutanoate. 1-Aminocyclopropane-1-carboxylate + H2O <=> 2-Oxobutanoate + Ammonia (R00997, EC 3.5.99.7). Catalysed by 1-aminocyclopropane-1-carboxylate deaminase: J7337_003360, J7337_004745, J7337_005364.
* L-Methionine S-oxide => L-Methionine. L-Methionine + Thioredoxin disulfide + H2O <=> L-Methionine S-oxide + Thioredoxin (R02025, EC 1.8.4.14). Catalysed by L-methionine (R)-S-oxide reductase: J7337_005627.
* (2R)-3-Sulfolactate <=> 3-Sulfopyruvate. (2R)-3-Sulfolactate + NAD+ <=> 3-Sulfopyruvate + NADH + H+ (R07136, EC 1.1.1.37). Catalysed by malate dehydrogenase: J7337_005217, MDH1 (J7337_005323).

Other genes on the map:
* J7337_000607: hypothetical protein [K00838; EC 2.6.1.57, 2.6.1.39, 2.6.1.27, 2.6.1.5]
* J7337_003508: hypothetical protein [K00838; EC 2.6.1.57, 2.6.1.39, 2.6.1.27, 2.6.1.5]

Modules complete in this genome:
* Methionine degradation (M00035)
* Methionine salvage pathway (M00034)
* Cysteine biosynthesis, homocysteine + serine => cysteine (M00338)
* Methionine biosynthesis, aspartate => homoserine => methionine (M00017)
